L-proline degradation into L-glutamate in Komagataeibacter sucrofermentans

Class: Amino-acid degradation. Proteins placed by automatic annotation (unreviewed entries).

Sub-pathway: L-glutamate from L-proline
Step 2 of 2: L-glutamate gamma-semialdehyde dehydrogenase (EC 1.2.1.88); proline dehydrogenase (EC 1.5.5.2). Genes: putA (CFR77_02780, A0A318QLG0)
  L-glutamate 5-semialdehyde + NAD(+) + H2O = L-glutamate + NADH + 2 H(+) [RHEA:30235]
  L-proline + a quinone = (S)-1-pyrroline-5-carboxylate + a quinol + H(+) [RHEA:23784]
